Clusters of the STRING functional association network
Organism: Methanococcus aeolicus Nankai-3

Mixed, incl. CBS domain, and RNA binding: MAEO_RS00695, MAEO_RS01260, MAEO_RS02390, MAEO_RS03135, MAEO_RS03370, MAEO_RS03770, MAEO_RS04620, MAEO_RS05300, MAEO_RS05310, MAEO_RS05315, amrS, MAEO_RS06510, MAEO_RS06515, MAEO_RS06520, MAEO_RS06525, amrB
Mixed, incl. CBS domain, and RNA binding: MAEO_RS01260, MAEO_RS03135, MAEO_RS03370, MAEO_RS03770, MAEO_RS04620, MAEO_RS05310, MAEO_RS05315, MAEO_RS06510, MAEO_RS06515, MAEO_RS06520, MAEO_RS06525
CBS domain, and Rossmann-like alpha/beta/alpha sandwich fold: MAEO_RS01260, MAEO_RS03135, MAEO_RS03370, MAEO_RS03770, MAEO_RS04620
Mixed, incl. Organic radical-activating enzymes, and ATPase, nucleotide binding domain: MAEO_RS00695, MAEO_RS02390, MAEO_RS05300, amrS, amrB
Mixed, incl. Rotamase, and Glycosyl transferase, family 3: MAEO_RS03075, yjjX, MAEO_RS06815, MAEO_RS06820, MAEO_RS06825, MAEO_RS06830
Mixed, incl. Lipid metabolic process, and Secretion: MAEO_RS00200, MAEO_RS01075, lysS, MAEO_RS01085, asd, MAEO_RS05130, MAEO_RS05135, pssA, MAEO_RS06085, MAEO_RS07615, MAEO_RS07625, MAEO_RS07630
Phospholipid metabolic process, and Aminoacyltransferase activity: MAEO_RS00200, asd, MAEO_RS05130, MAEO_RS05135, pssA
Mixed, incl. Nitrogen fixation, and Phosphate ion transport: glnA, MAEO_RS00760, MAEO_RS00765, MAEO_RS00820, MAEO_RS00830, MAEO_RS01095, MAEO_RS01350, nifH, MAEO_RS02520, MAEO_RS02525, MAEO_RS02530, MAEO_RS02535, MAEO_RS02540, MAEO_RS08140, MAEO_RS02555, MAEO_RS02560, MAEO_RS02565, MAEO_RS02570, pstC, pstA, pstB-2, phoU, MAEO_RS02915, MAEO_RS04280, hcp, MAEO_RS04980, MAEO_RS04985, MAEO_RS05970, MAEO_RS05975, ehbP, MAEO_RS05985, nifH-2, MAEO_RS06890, MAEO_RS06905, MAEO_RS07310, MAEO_RS07315, MAEO_RS07320, MAEO_RS07325, MAEO_RS07330, MAEO_RS07335, MAEO_RS07340, MAEO_RS07345, nifH-3, MAEO_RS07355, MAEO_RS07360, MAEO_RS07365, MAEO_RS07570, MAEO_RS07575, MAEO_RS07580, MAEO_RS07585, MAEO_RS07655
Mixed, incl. Phosphate ion transport, and Phosphorelay signal transduction system: MAEO_RS00760, MAEO_RS00765, MAEO_RS00820, MAEO_RS00830, MAEO_RS01350, MAEO_RS02530, MAEO_RS02535, MAEO_RS02540, MAEO_RS08140, MAEO_RS02555, MAEO_RS02560, MAEO_RS02565, MAEO_RS02570, pstC, pstA, pstB-2, phoU, hcp, MAEO_RS04980, MAEO_RS04985, MAEO_RS05970, MAEO_RS05975, ehbP, MAEO_RS05985, MAEO_RS06890, MAEO_RS06905, MAEO_RS07355, MAEO_RS07360, MAEO_RS07365, MAEO_RS07655
Mixed, incl. Phosphate ion transport, and Phosphorelay signal transduction system: MAEO_RS00760, MAEO_RS00765, MAEO_RS00830, MAEO_RS01350, MAEO_RS02530, MAEO_RS02535, MAEO_RS02540, MAEO_RS08140, MAEO_RS02555, MAEO_RS02560, MAEO_RS02565, MAEO_RS02570, pstC, pstA, pstB-2, phoU, MAEO_RS06905, MAEO_RS07355, MAEO_RS07360, MAEO_RS07365, MAEO_RS07655
Phosphate ion transport, and Phosphorelay signal transduction system: MAEO_RS00760, MAEO_RS00765, MAEO_RS00830, MAEO_RS01350, pstC, pstA, pstB-2, phoU, MAEO_RS06905, MAEO_RS07355, MAEO_RS07360, MAEO_RS07365, MAEO_RS07655
Phosphate ion transmembrane transport: MAEO_RS01350, pstC, pstA, pstB-2, MAEO_RS06905
Mixed, incl. RNA polymerase, RBP11-like subunit, and Helix-hairpin-helix DNA-binding motif class 1: rps9, rpl13, MAEO_RS05535, rps11, rps13
Phosphorelay signal transduction system, and Carotenoid metabolic process: MAEO_RS00830, MAEO_RS07355, MAEO_RS07360, MAEO_RS07365, MAEO_RS07655
Mixed, incl. Latent infection - Other responses of Mtb to phagocytosis, and 4Fe-4S single cluster domain: MAEO_RS02530, MAEO_RS02535, MAEO_RS02540, MAEO_RS08140, MAEO_RS02555, MAEO_RS02560, MAEO_RS02565, MAEO_RS02570
Mixed, incl. Sulfate reduction, and Response to hydrogen peroxide: MAEO_RS00820, hcp, MAEO_RS04980, MAEO_RS04985, MAEO_RS06890
Nitrogen fixation, and Nitrogen regulatory protein PII: nifH, MAEO_RS02520, MAEO_RS02525, MAEO_RS02915, MAEO_RS04280, nifH-2, MAEO_RS07310, MAEO_RS07315, MAEO_RS07330, MAEO_RS07335, MAEO_RS07340, MAEO_RS07345, nifH-3, MAEO_RS07570, MAEO_RS07575, MAEO_RS07580, MAEO_RS07585
Nitrogenase activity, and Nitrogen regulatory protein PII: nifH, MAEO_RS02520, MAEO_RS02525, nifH-2, MAEO_RS07310, MAEO_RS07315, MAEO_RS07330, MAEO_RS07335, MAEO_RS07340, MAEO_RS07345, nifH-3
Carbonyl sulfide nitrogenase activity, and Nitrogen regulatory protein PII: MAEO_RS07330, MAEO_RS07335, MAEO_RS07340, MAEO_RS07345, nifH-3
Prosthetic group metabolic process, and Molybdate ion transport: MAEO_RS00435, modA, modB, MAEO_RS01500, MAEO_RS02240, pstB, MAEO_RS02345, MAEO_RS02350, MAEO_RS02550, MAEO_RS03605, mobB, moaC, MAEO_RS05670, fdhD, MAEO_RS07290, MAEO_RS07295, MAEO_RS07300, MAEO_RS07480, wtpA, mobA, moaA
Prosthetic group metabolic process, and Phosphate transport system permease protein 1: MAEO_RS00435, MAEO_RS02240, pstB, MAEO_RS02345, MAEO_RS02350, MAEO_RS02550, mobB, moaC, MAEO_RS05670, fdhD, MAEO_RS07480, mobA, moaA
Prosthetic group metabolic process: MAEO_RS00435, MAEO_RS02240, MAEO_RS02550, moaC, MAEO_RS05670, MAEO_RS07480, mobA, moaA
Molybdate ABC transporter, substrate-binding protein, and TOBE domain: modA, modB, MAEO_RS01500, MAEO_RS03605
Porphyrin and chlorophyll metabolism, and Transition metal ion transport: MAEO_RS00075, MAEO_RS00180, cbiD, hemA, MAEO_RS07960, MAEO_RS00380, cbiQ, MAEO_RS00450, cbiM, MAEO_RS08125, MAEO_RS00545, cobN, MAEO_RS00560, MAEO_RS00565, MAEO_RS00570, MAEO_RS00575, MAEO_RS00580, MAEO_RS00585, MAEO_RS00590, MAEO_RS00595, MAEO_RS00600, MAEO_RS00720, cbiN, cobY, cobK, cobI, cbiA, MAEO_RS02975, MAEO_RS02985, cobT, cobD, cobJ, MAEO_RS07750, cobA, MAEO_RS04400, hemB, cbiT, cobS, hemL, cobQ, hemC, cobM, cbiX
Porphyrin and chlorophyll metabolism, and Transition metal ion transport: MAEO_RS00075, MAEO_RS00180, cbiD, hemA, MAEO_RS07960, MAEO_RS00380, cbiQ, MAEO_RS00450, cbiM, MAEO_RS08125, MAEO_RS00545, cobN, MAEO_RS00560, MAEO_RS00720, cbiN, cobY, cobK, cobI, cbiA, MAEO_RS02975, MAEO_RS02985, cobT, cobD, cobJ, MAEO_RS07750, cobA, MAEO_RS04400, hemB, cbiT, cobS, hemL, cobQ, hemC, cobM, cbiX
Tetrapyrrole biosynthetic process, and Transition metal ion transport: MAEO_RS00075, MAEO_RS00180, cbiD, hemA, MAEO_RS07960, MAEO_RS00380, cbiQ, MAEO_RS00450, cbiM, MAEO_RS00560, MAEO_RS00720, cbiN, cobY, cobK, cobI, MAEO_RS02975, MAEO_RS02985, cobT, cobD, cobJ, MAEO_RS07750, cobA, MAEO_RS04400, hemB, cbiT, cobS, hemL, cobQ, hemC, cobM, cbiX
Cobalamin metabolic process, and Transition metal ion transport: MAEO_RS00075, MAEO_RS00180, cbiD, cbiQ, MAEO_RS00450, cbiM, MAEO_RS00560, MAEO_RS00720, cbiN, cobY, cobK, cobI, cobT, cobD, cobJ, MAEO_RS07750, MAEO_RS04400, cbiT, cobS, cobQ, cobM
Cobalamin metabolic process: MAEO_RS00075, MAEO_RS00180, cbiD, MAEO_RS00560, cobY, cobK, cobI, cobT, cobD, cobJ, MAEO_RS07750, MAEO_RS04400, cbiT, cobS, cobQ, cobM
Cobalamin metabolic process: MAEO_RS00075, MAEO_RS00180, cbiD, cobK, cobI, cobD, cobJ, MAEO_RS04400, cbiT, cobQ, cobM
Tetrapyrrole methylase, and Corrin metabolic process: MAEO_RS00180, cbiD, cobK, cobI, cobJ, cobM
Cobalt ion transport, and Metal transport protein CbiM/NikMN: cbiQ, MAEO_RS00450, cbiM, MAEO_RS00720, cbiN
Porphyrin biosynthesis, and Siroheme metabolic process: hemA, MAEO_RS00380, cobA, hemB, hemL, hemC
Ligase activity, forming nitrogen-metal bonds: MAEO_RS08125, MAEO_RS00545, cobN, cbiA
Mixed, incl. ABC transporter, permease protein, BtuC-like, and CBM2/CBM3, carbohydrate-binding domain superfamily: MAEO_RS00565, MAEO_RS00570, MAEO_RS00575, MAEO_RS00580, MAEO_RS00585, MAEO_RS00590, MAEO_RS00595
Mostly uncharacterized, incl. Ion channel, and RNA ligase activity: MAEO_RS00650, MAEO_RS00655, rtcB, MAEO_RS00680, MAEO_RS00685, MAEO_RS00740, MAEO_RS01505, MAEO_RS02165, MAEO_RS02250, ecnA, MAEO_RS02860, MAEO_RS03515, MAEO_RS03700, MAEO_RS03705, MAEO_RS03715, MAEO_RS04065, tsaA, thpR, MAEO_RS05485, MAEO_RS05675, MAEO_RS05785, MAEO_RS06070, MAEO_RS06415, mnmL, MAEO_RS07070, cofF, MAEO_RS07080, mvp
Mixed, incl. Ion channel, and RNA ligase activity: MAEO_RS00650, MAEO_RS00655, rtcB, MAEO_RS00680, MAEO_RS00685, MAEO_RS00740, MAEO_RS02165, MAEO_RS02250, MAEO_RS03700, MAEO_RS03705, MAEO_RS03715, thpR, MAEO_RS05485, MAEO_RS05785, MAEO_RS06070, mnmL, MAEO_RS07070, cofF, MAEO_RS07080, mvp
Mixed, incl. Ion channel, and Peptidase M50: MAEO_RS00740, MAEO_RS02165, MAEO_RS02250, MAEO_RS03700, MAEO_RS03705, MAEO_RS03715, MAEO_RS05485, MAEO_RS05785, MAEO_RS06070, mnmL, MAEO_RS07070, cofF, MAEO_RS07080, mvp
Mixed, incl. Ion channel, and Peptidase M50: MAEO_RS02165, MAEO_RS02250, MAEO_RS05785, MAEO_RS07070, cofF, MAEO_RS07080, mvp
RNA ligase activity, and Calcium ion binding: MAEO_RS00650, rtcB, MAEO_RS00680, MAEO_RS00685, thpR
Mixed, incl. SNase-like, OB-fold superfamily, and tRNA (adenine) methyltransferase activity: ecnA, MAEO_RS02860, MAEO_RS03515, tsaA, MAEO_RS06415
